Organism: Ceratocystis fimbriata CBS 114723. Proteins placed by automatic annotation (unreviewed entries).

Sub-pathway: L-cysteine from L-homocysteine and L-serine
Step 1 of 2: cystathionine beta-synthase (EC 4.2.1.22). Genes: CYS4 (CFIMG_000839RA, A0A2C5XJA2)
  L-homocysteine + L-serine = L,L-cystathionine + H2O [RHEA:10112]

Pathway: L-cysteine biosynthesis (amino-acid biosynthesis) in Ceratocystis fimbriata CBS 114723.
